Cobalamine/B12 biosynthesis in Desulfurobacterium thermolithotrophum DSM 11699

Genome GCF_000191045.1 (Aquificota); 1 of 24 orthologous groups present.

- BtuR, ATP:corrinoid adenosyltransferase (COG2109; EC 2.5.1.17): DESTER_RS01530 (WP_013637915.1, 170 aa)
  (1) 2 cob(II)alamin + reduced [electron-transfer flavoprotein] + 2 ATP = 2 adenosylcob(III)alamin + 2 triphosphate + oxidized [electron-transfer flavoprotein] + 3 H(+). (2) 2 cob(II)yrinate a,c diamide + reduced [electron-transfer flavoprotein] + 2 ATP = 2 adenosylcob(III)yrinate a,c-diamide + 2 triphosphate + oxidized [electron-transfer flavoprotein] + 3 H(+)
Not found in this genome: CysG (COG0007), CobF (COG2243), CobJ (COG1010), CobM (COG2875), CobK (COG2099), CobL (COG2241), CobL (COG2242), CobH (COG2082), CobB (COG1797), CobN (COG1429), CobT2 (COG4547), PduO (COG2096), CobQ (COG1492), CbiB (COG1270), CobY (COG2266), CobU (COG2087), CobS (COG0368), CbiK (COG4822), SirB (COG2138), CbiG (COG2073), CbiD (COG1903), CobT (COG2038), CbiZ (COG1865)
